Pathway: Protein export - Leptospira biflexa serovar Patoc Patoc 1 (Paris)
KEGG pathway lbi03060
Organism: Leptospira biflexa serovar Patoc Patoc 1 (Paris) (Prokaryotes > Bacteria > Spirochaetota > Leptospira)
Projected from a reference pathway through KEGG orthologs, so not all of it need apply to this organism.
Class: Genetic Information Processing > Folding, sorting and degradation

The protein export is the active transport of proteins from the cytoplasm to the exterior of the cell, or to the periplasmic compartment in Gram-negative bacteria. The sec dependent pathway is the general protein export system that transports newly synthesized proteins into or across the cell membrane. The translocation channel is formed from a conserved trimeric membrane protein complex, called the Sec61/SecY complex. The twin-arginine translocation (Tat) pathway is another protein transport system that transports folded proteins in bacteria, archaea, and chloroplasts. Many Tat systems comprise three functionally different membrane proteins, TatA, TatB, and TatC, but TatA and TatE seem to have overlapping functions, with TatA having by far the more important role.

## Genes
  secY (LEPBI_I1945): Preprotein translocase SecY subunit; putative membrane protein [K03076]
  secE (LEPBI_I1978): Preprotein translocase SecE subunit [K03073]
  secG (LEPBI_I2083): Protein-export membrane protein SecG (Preprotein translocase band 1 subunit; P12); putative signal peptide [K03075]
  LEPBI_I1401: Protein-export membrane protein SecD [K03072]
  secF (LEPBI_I1402): Protein-export membrane protein SecF; putative signal peptide [K03074]
  yajC (LEPBI_I1399): Preprotein translocase, YajC subunit [K03210]
  oxaA (LEPBI_I0292): Inner membrane protein OxaA; putative membrane protein [K03217]
  secA (LEPBI_I2859): Preprotein translocase SecA subunit [K03070; EC 7.4.2.8]
  tatA (LEPBI_I0974): Sec-independent protein secretion pathway component TatA/E [K03116]
  tatC (LEPBI_I0973): Sec-independent protein translocase protein TatC; putative membrane protein [K03118]
  Putative peptidase (LEPBI_I2078): putative signal peptide [K03100; EC 3.4.21.89]
  lepB2 (LEPBI_I0790): Signal peptidase I (Leader peptidase I) [K03100; EC 3.4.21.89]
  lepB1 (LEPBI_I0258): Signal peptidase I [K03100; EC 3.4.21.89]
  lspA (LEPBI_I1750): Lipoprotein signal peptidase [K03101; EC 3.4.23.36]
